Organism: Donghicola tyrosinivorans. Proteins placed by automatic annotation (unreviewed entries).

Sub-pathway: FAD from FMN
Step 1 of 1: FAD synthase (EC 2.7.7.2); riboflavin kinase (EC 2.7.1.26). Genes: CLV74_102340 (A0A2T0X0J9)
  FMN + ATP + H(+) = FAD + diphosphate [RHEA:17237]
  riboflavin + ATP = FMN + ADP + H(+) [RHEA:14357]

Pathway: FAD biosynthesis (cofactor biosynthesis) in Donghicola tyrosinivorans.
